MapMan bin: Cellular respiration > oxidative phosphorylation > NADH dehydrogenase complex > proton translocation (module P) > ND3/NQO7 component
Species: Cyanidioschyzon merolae
Database: MapMan bin assignment (Mercator4 X4, Ensembl Plants 39)
Identifier: 2.4.1.3.3
Parent bin: Cellular respiration > oxidative phosphorylation > NADH dehydrogenase complex > proton translocation (module P)

Genes assigned to this bin (1):
- nad3
